Organism: Dysgonomonas hofstadii. Proteins placed by automatic annotation (unreviewed entries).

Member: beta-ketoacyl-[acyl-carrier-protein] synthase III (EC 2.3.1.180). Genes: fabH (GGR21_000435, A0A840CKI4)
  malonyl-[ACP] + acetyl-CoA + H(+) = 3-oxobutanoyl-[ACP] + CO2 + CoA [RHEA:12080]
Member: 3-oxoacyl-[acyl-carrier-protein] reductase (EC 1.1.1.100). Genes: GGR21_003771 (A0A840CPB3)
  a (3R)-hydroxyacyl-[ACP] + NADP(+) = a 3-oxoacyl-[ACP] + NADPH + H(+) [RHEA:17397]
Member: beta-ketoacyl-[acyl-carrier-protein] synthase I (EC 2.3.1.41); beta-ketoacyl-[acyl-carrier-protein] synthase II (EC 2.3.1.179). Genes: GGR21_000581 (A0A840CMF4)
  a fatty acyl-[ACP] + malonyl-[ACP] + H(+) = a 3-oxoacyl-[ACP] + holo-[ACP] + CO2 [RHEA:22836]
  (9Z)-hexadecenoyl-[ACP] + malonyl-[ACP] + H(+) = 3-oxo-(11Z)-octadecenoyl-[ACP] + holo-[ACP] + CO2 [RHEA:55040]
Other members. Genes: acpP (GGR21_000580, A0A840CSI0)

Pathway: fatty acid biosynthesis (lipid metabolism) in Dysgonomonas hofstadii.
